Organism: Cohaesibacter ES.047, genome GCF_900215505.1 (Alphaproteobacteria); 5 of 5 orthologous groups of one pathway present.

- GcvP1, Glycine cleavage system protein P (pyridoxal-binding), N-terminal domain (COG0403; EC 1.4.4.2): CPH65_RS14385 (WP_096174298.1, 955 aa)
- GcvP2, Glycine cleavage system protein P (pyridoxal-binding), C-terminal domain (COG1003; EC 1.4.4.2): CPH65_RS14385 (WP_096174298.1, 955 aa)
- GcvT, Glycine cleavage system protein T (aminomethyltransferase) (COG0404; EC 2.1.2.10): CPH65_RS11445 (WP_096173586.1, 378 aa), CPH65_RS19105 (WP_096175332.1, 1005 aa), CPH65_RS22090 (WP_096176564.1, 853 aa), CPH65_RS22220 (WP_096175897.1, 996 aa)
- GcvH, Glycine cleavage system protein H (lipoate-binding) (COG0509): CPH65_RS11440 (WP_096173585.1, 124 aa)
- Lpd, Dihydrolipoyl dehydrogenase (COG1249; EC 1.8.1.4): CPH65_RS03140 (WP_096172088.1, 489 aa), CPH65_RS04205 (WP_096172269.1, 466 aa), CPH65_RS12575 (WP_096173784.1, 459 aa), CPH65_RS16535 (WP_096174887.1, 458 aa), CPH65_RS19735 (WP_096175435.1, 464 aa)

Pathway or system: Glycine cleavage.
